Organism: Coriobacterium glomerans PW2, genome GCF_000195315.1 (Actinomycetota); 6 of 46 orthologous groups of one pathway present.

- Cas3, CRISPR-Cas type I system-associated endonuclease/helicase Cas3 (COG1203): CORGL_RS02155 (WP_013708281.1, 1046 aa)
- Cas1, CRISPR-Cas system-associated integrase Cas1 (COG1518): CORGL_RS02185 (WP_280985032.1, 315 aa), CORGL_RS08895 (WP_013709576.1, 292 aa)
- Cas9, CRISPR-Cas system type-II protein Cas9 (COG3513): CORGL_RS08890 (WP_013709575.1, 1384 aa)
- Cas6e, CRISPR-Cas system endoribonuclease Cas6e, RAMP superfamily (COG5934): CORGL_RS02170 (WP_013708284.1, 377 aa)
- Cas8e, CRISPR-Cas system type I-E effector complex large subunit Cas8e (COG5942): CORGL_RS02160 (WP_049777664.1, 575 aa)
- Cse2gr11, CRISPR-Cas system type I-E effector complex small subunit Cse2 (COG5949): CORGL_RS02165 (WP_013708283.1, 219 aa)
Not found in this genome: Csm5 (COG1332), Cmr4 (COG1336), Csm3 (COG1337), Cas2 (COG1343), Cas10 (COG1353), Cmr1 (COG1367), Csm2 (COG1421), Cas4 (COG1468), Csx1 (COG1517), Csm4 (COG1567), Cas6 (COG1583), Cmr6 (COG1604), Cas5 (COG1688), Cmr3 (COG1769), Cas7 (COG1857), Cas3 (COG2254), Cmr5 (COG3337), Csa3 (COG3415), Cas7 (COG3649), Csm6 (COG4006), Cas4 (COG4343), Cas6a (COG5551), Cas10d (COG5930), Cas12a (COG5931), Cas3f (COG5932), Cas5f (COG5933), Cas6f (COG5935), Cas7f (COG5936), Cas8a4 (COG5937), Cas8b1 (COG5938), Cas8b2 (COG5939), Cas8b3 (COG5940), Cas8c (COG5941), Cas8f (COG5943), Cas8g1 (COG5944), Csb1gr7 (COG5945), Csb5gr5 (COG5946), Csc1gr5 (COG5947), Csc2gr7 (COG5948), Csx10gr5 (COG5950)

Pathway or system: CRISPR-Cas system.
